CTP biosynthesis via salvage pathway in Leptotrichia trevisanii

Class: Pyrimidine metabolism. Proteins placed by automatic annotation (unreviewed entries).

Sub-pathway: CTP from cytidine
Step 1 of 3: uridine/cytidine kinase (EC 2.7.1.48). Genes: udk (JMUB3870_1377, A0A510K0T3)
  cytidine + ATP = CMP + ADP + H(+) [RHEA:24674]
  uridine + ATP = UMP + ADP + H(+) [RHEA:16825]
